Nitrate reduction (assimilation) in Bordetella flabilis

Class: Nitrogen metabolism. Proteins placed by automatic annotation (unreviewed entries).

Other members. Genes: BAU07_19520 (A0A193GG28), BAU07_19905 (A0A193GMS4)
